L-methionine biosynthesis via de novo pathway in Serpentinimonas maccroryi

Class: Amino-acid biosynthesis. Proteins placed by automatic annotation (unreviewed entries).

Sub-pathway: L-homoserine from L-aspartate
Step 1 of 3: aspartate kinase (EC 2.7.2.4). Genes: lysC (SMCB_1170, A0A060NV47)
  L-aspartate + ATP = 4-phospho-L-aspartate + ADP [RHEA:23776]
Step 2 of 3: aspartate-semialdehyde dehydrogenase (EC 1.2.1.11). Genes: SMCB_1663 (A0A060NMY5)
  L-aspartate 4-semialdehyde + phosphate + NADP(+) = 4-phospho-L-aspartate + NADPH + H(+) [RHEA:24284]

Sub-pathway: O-succinyl-L-homoserine from L-homoserine
Step 1 of 1: homoserine O-succinyltransferase (EC 2.3.1.46). Genes: metX (SMCB_1817, A0A060NRQ7)
  L-homoserine + succinyl-CoA = O-succinyl-L-homoserine + CoA [RHEA:22008]

Sub-pathway: L-homocysteine from O-succinyl-L-homoserine
Step 1 of 1. Genes: metZ (SMCB_0526, A0A060NV25)
  O-succinyl-L-homoserine + hydrogen sulfide = L-homocysteine + succinate [RHEA:27826]

Sub-pathway: L-methionine from L-homocysteine (MetE route)
Step 1 of 1: 5-methyltetrahydropteroyltriglutamate--homocysteine S-methyltransferase (EC 2.1.1.14). Genes: metE (SMCB_0823, A0A060NKN2)
  5-methyltetrahydropteroyltri-L-glutamate + L-homocysteine = tetrahydropteroyltri-L-glutamate + L-methionine [RHEA:21196]

Sub-pathway: L-methionine from L-homocysteine (MetH route)
Step 1 of 1: methionine synthase (EC 2.1.1.13). Genes: SMCB_0311 (A0A060NUF7)
  (6S)-5-methyl-5,6,7,8-tetrahydrofolate + L-homocysteine = (6S)-5,6,7,8-tetrahydrofolate + L-methionine [RHEA:11172]

Not placed at a step:
Other members. Genes: thrA (SMCB_1283, A0A060NLT0)
